# Phytohormone action > cytokinin > perception and signal transduction > receptor protein (AHK)

Organism: Beta vulgaris
Source: MapMan bin assignment (PLAZA 5.0)

Genes assigned to this bin (2):
- EL10Ac6g13521
- EL10Ac9g22703

Identifier: 11.4.2.1
Parent bin: Phytohormone action > cytokinin > perception and signal transduction
